Path2Models BMID000000140991: Tropane, piperidine and pyridine alkaloid biosynthesis
Organism: Schistosoma mansoni
2 reactions and 2 genes.
The model assigns no subsystems; reactions are grouped by the KEGG pathway of their KEGG reaction, so a group may be only a fragment of its pathway. Arrows are two-way because the pipeline did not curate directions.

- 2-oxoglutarate + L-phenylalanine ⇌ keto-phenylpyruvate + L-glutamate in the intracellular. L-Phenylalanine:2-oxoglutarate aminotransferase (EC 2.6.1.1, 2.6.1.24, 2.6.1.42, 2.6.1.5, 2.6.1.57, 2.6.1.58, 2.6.1.60, 2.6.1.7, 2.6.1.9), encoded by Smp_049150 or Smp_064380.
- pyruvate + L-phenylalanine ⇌ keto-phenylpyruvate + L-alanine zwitterion in the intracellular. L-phenylalanine:pyruvate aminotransferase (EC 2.6.1.58), encoded by Smp_049150 or Smp_064380.